# Protein processing in endoplasmic reticulum - Magnetovirga frankeli
KEGG pathway mfra04141
Organism: Magnetovirga frankeli (Prokaryotes > Bacteria > other Gammaproteobacteria > Magnetovirga)
Derived from the reference map by orthology, which does not show that the pathway is active here.
Only part of this genome's gene assignments is listed here.
Class: Genetic Information Processing > Folding, sorting and degradation

[Genes]
  htpG (D5125_13215): molecular chaperone HtpG [K04079]
